Organism: Spirochaeta isovalerica. Proteins placed by automatic annotation (unreviewed entries).

Sub-pathway: AMP from IMP
Step 1 of 2: adenylosuccinate synthase (EC 6.3.4.4). Genes: purA (HNR50_000197, A0A841R0U0)
  IMP + L-aspartate + GTP = N(6)-(1,2-dicarboxyethyl)-AMP + GDP + phosphate + 2 H(+) [RHEA:15753]
Step 2 of 2: adenylosuccinate lyase (EC 4.3.2.2). Genes: HNR50_002351 (A0A841RDH2)
  N(6)-(1,2-dicarboxyethyl)-AMP = fumarate + AMP [RHEA:16853]
  (2S)-2-[5-amino-1-(5-phospho-beta-D-ribosyl)imidazole-4-carboxamido]succinate = 5-amino-1-(5-phospho-beta-D-ribosyl)imidazole-4-carboxamide + fumarate [RHEA:23920]

Pathway: AMP biosynthesis via de novo pathway (purine metabolism) in Spirochaeta isovalerica.
